Glycolysis in Legionella massiliensis

Class: Carbohydrate degradation. Proteins placed by automatic annotation (unreviewed entries).

Sub-pathway: D-glyceraldehyde 3-phosphate and glycerone phosphate from D-glucose
Step 2 of 4: glucose-6-phosphate isomerase (EC 5.3.1.9). Genes: pgi (BN59_03137, A0A078L4H0)
  alpha-D-glucose 6-phosphate = beta-D-fructose 6-phosphate [RHEA:11816]
Step 3 of 4: diphosphate--fructose-6-phosphate 1-phosphotransferase (EC 2.7.1.90). Genes: pfp (BN59_01321, A0A078KVL3)
  beta-D-fructose 6-phosphate + diphosphate = beta-D-fructose 1,6-bisphosphate + phosphate + H(+) [RHEA:13613]
Step 4 of 4: fructose-bisphosphate aldolase (EC 4.1.2.13). Genes: fda (BN59_01024, A0A078KYA1)
  beta-D-fructose 1,6-bisphosphate = D-glyceraldehyde 3-phosphate + dihydroxyacetone phosphate [RHEA:14729]

Sub-pathway: D-glyceraldehyde 3-phosphate from glycerone phosphate
Step 1 of 1: triose-phosphate isomerase (EC 5.3.1.1). Genes: pgk (BN59_00204, A0A078KSL7)
  D-glyceraldehyde 3-phosphate = dihydroxyacetone phosphate [RHEA:18585]

Sub-pathway: pyruvate from D-glyceraldehyde 3-phosphate
Step 2 of 5: phosphoglycerate kinase (EC 2.7.2.3). Genes: pgk (BN59_00604, A0A078KTP5)
  (2R)-3-phosphoglycerate + ATP = (2R)-3-phospho-glyceroyl phosphate + ADP [RHEA:14801]
Step 3 of 5: phosphoglycerate mutase (2,3-diphosphoglycerate-dependent) (EC 5.4.2.11); phosphoglycerate mutase (2,3-diphosphoglycerate-independent) (EC 5.4.2.12). Genes: gpmI (BN59_01046, A0A078KUP9)
  (2R)-2-phosphoglycerate = (2R)-3-phosphoglycerate [RHEA:15901]
Step 4 of 5: phosphopyruvate hydratase (EC 4.2.1.11). Genes: eno (BN59_02127, A0A078L1C8)
  (2R)-2-phosphoglycerate = phosphoenolpyruvate + H2O [RHEA:10164]
